Novobiocin biosynthesis - Providencia heimbachae
KEGG pathway phei00401
Organism: Providencia heimbachae (Prokaryotes > Bacteria > Enterobacteria > Providencia)
The steps and any description are KEGG's general ones. This genome's genes are matched to them by orthology.
Class: Metabolism > Biosynthesis of other secondary metabolites

[Reactions]
  L-Tyrosine <=> 3-(4-Hydroxyphenyl)pyruvate. L-Tyrosine + 2-Oxoglutarate <=> 3-(4-Hydroxyphenyl)pyruvate + L-Glutamate (R00734, EC 2.6.1.1, 2.6.1.57, 2.6.1.9). Catalysed by aspartate aminotransferase: aspC (NCTC12003_02736); histidinol-phosphate aminotransferase: hisC_1 (NCTC12003_01772), hisC_2 (NCTC12003_02825); aromatic-amino-acid transaminase: tyrB (NCTC12003_00541).
  Prephenate => 3-(4-Hydroxyphenyl)pyruvate. Prephenate + NAD+ <=> 3-(4-Hydroxyphenyl)pyruvate + CO2 + NADH + H+ (R01728, EC 1.3.1.12). Catalysed by chorismate mutase / prephenate dehydrogenase: tyrA (NCTC12003_00920).

[Compounds on the reference map, across all species]
L-Tyrosine; L-Proline; Prephenate; 3-(4-Hydroxyphenyl)pyruvate; Coumermycin A1; Novobiocin; Clorobiocin; 3-Dimethylallyl-4-hydroxyphenylpyruvate; 3-Dimethylallyl-4-hydroxymandelic acid; 3-Dimethylallyl-4-hydroxybenzoate; 3-Dimethylallyl-4-hydroxybenzaldehyde; 3-Dimethylallyl-beta-hydroxy-L-tyrosyl-[pcp]; L-Tyrosyl-[pcp]; beta-Hydroxy-L-tyrosyl-[pcp]; beta-Keto-L-tyrosyl-[pcp]; 2-Hydroxy-beta-keto-L-tyrosyl-[pcp]; 3-Amino-4,7-dihydroxycoumarin; 3-Amino-4,7-dihydroxy-8-chlorocoumarin; L-Prolyl-[pcp]; Chlorobiocic acid; Novclobiocin 105; Novclobiocin 104; Novobiocic acid; Demethyldecarbamoylnovobiocin; Decarbamoylnovobiocin; 3-Methylpyrrole-2,4-dicarboxylic acid; Coumermic acid; Coumermycin D; dTDP-5-dimethyl-L-lyxose; Pyrrole-2-carbonyl-[pcp]; 8-Demethylnovobiocic acid; 5-[[(4,7-Dihydroxy-2-oxo-2H-1-benzopyran-3-yl)amino]carbonyl]-4-methyl-1H-pyrrole-3-carboxylate

[Related pathways]
  Arginine and proline metabolism; Phenylalanine, tyrosine and tryptophan biosynthesis; Polyketide sugar unit biosynthesis
